L-lysine degradation via saccharopine pathway in Aspergillus nomiae NRRL 13137

Class: Amino-acid degradation. Proteins placed by automatic annotation (unreviewed entries).

Other members. Genes: ANOM_007026 (A0A0L1IZZ9), ANOM_003016 (A0A0L1J8K3)
